L-phenylalanine biosynthesis in Hyaloscypha hepaticicola

Class: Amino-acid biosynthesis. Proteins placed by automatic annotation (unreviewed entries).

Sub-pathway: phenylpyruvate from prephenate
Step 1 of 1: prephenate dehydratase (EC 4.2.1.51). Genes: NA56DRAFT_6611 (A0A2J6QPQ2)
  prephenate + H(+) = 3-phenylpyruvate + CO2 + H2O [RHEA:21648]
